# Pentose phosphate pathway - Rasiella rasia
KEGG pathway mgel00030
Organism: Rasiella rasia (Prokaryotes > Bacteria > Bacteroidota > Rasiella)
The steps and any description are KEGG's general ones. This genome's genes are matched to them by orthology.
Only part of this genome's gene assignments is listed here.
Class: Metabolism > Carbohydrate metabolism

Pentose phosphate pathway, non-oxidative phase, fructose-6P => ribose-5P (module M00007, complete in this genome):
1. D-Fructose 6-phosphate + D-Glyceraldehyde 3-phosphate <=> D-Erythrose 4-phosphate + D-Xylulose 5-phosphate (R01067, EC 2.2.1.1). Catalysed by transketolase: G5B37_14150.
2. D-Erythrose 4-phosphate + D-Fructose 6-phosphate <=> Sedoheptulose 7-phosphate + D-Glyceraldehyde 3-phosphate. Sedoheptulose 7-phosphate + D-Glyceraldehyde 3-phosphate <=> D-Erythrose 4-phosphate + D-Fructose 6-phosphate (R08575, EC 2.2.1.2). Catalysed by transaldolase: fsa (G5B37_04345).
3. Sedoheptulose 7-phosphate + D-Glyceraldehyde 3-phosphate <=> D-Ribose 5-phosphate + D-Xylulose 5-phosphate (R01641, EC 2.2.1.1). Catalysed by transketolase: G5B37_14150.
4. D-Xylulose 5-phosphate <=> D-Ribulose 5-phosphate. Reaction R01529.
5. D-Ribulose 5-phosphate <=> D-Ribose 5-phosphate. D-Ribose 5-phosphate <=> D-Ribulose 5-phosphate (R01056, EC 5.3.1.6). Catalysed by ribose 5-phosphate isomerase B: rpiB (G5B37_09990).

Pentose phosphate pathway (Pentose phosphate cycle) (module M00004, partly present):
1. beta-D-Glucose 6-phosphate => D-Glucono-1,5-lactone 6-phosphate. Reaction R02736 or R10907.
2. D-Glucono-1,5-lactone 6-phosphate => 6-Phospho-D-gluconate. Reaction R02035.
3. 6-Phospho-D-gluconate => D-Ribulose 5-phosphate. 6-Phospho-D-gluconate + NADP+ <=> D-Ribulose 5-phosphate + CO2 + NADPH + H+ (R01528, EC 1.1.1.44). Catalysed by 6-phosphogluconate dehydrogenase: gndA (G5B37_02155). Alternatively: 6-Phospho-D-gluconate + NAD+ <=> D-Ribulose 5-phosphate + CO2 + NADH + H+ (R10221, EC 1.1.1.343). Catalysed by 6-phosphogluconate dehydrogenase: gndA.
4. D-Ribulose 5-phosphate <=> D-Xylulose 5-phosphate. Reaction R01529.
5. From the product of step 3: D-Ribulose 5-phosphate <=> D-Ribose 5-phosphate. Reaction R01056 (rpiB), as in step 5 of module M00007.
6. D-Ribose 5-phosphate + D-Xylulose 5-phosphate <=> Sedoheptulose 7-phosphate + D-Glyceraldehyde 3-phosphate. Reaction R01641 (G5B37_14150), as in step 3 of module M00007.
7. Sedoheptulose 7-phosphate + D-Glyceraldehyde 3-phosphate <=> D-Erythrose 4-phosphate + D-Fructose 6-phosphate. Reaction R08575 (fsa), as in step 2 of module M00007.
8. D-Erythrose 4-phosphate + D-Xylulose 5-phosphate <=> D-Fructose 6-phosphate + D-Glyceraldehyde 3-phosphate. Reaction R01067 (G5B37_14150), as in step 1 of module M00007.
9. D-Fructose 6-phosphate <=> alpha-D-Glucose 6-phosphate. alpha-D-Glucose 6-phosphate <=> D-Fructose 6-phosphate (R13199, EC 5.3.1.9). Catalysed by glucose-6-phosphate isomerase: pgi (G5B37_04495).
10. alpha-D-Glucose 6-phosphate <=> beta-D-Glucose 6-phosphate (R02739, EC 5.3.1.9). Catalysed by glucose-6-phosphate isomerase: pgi.

Formaldehyde assimilation, ribulose monophosphate pathway (module M00345, partly present):
1. D-Ribulose 5-phosphate + Formaldehyde <=> D-arabino-Hex-3-ulose 6-phosphate. Reaction R05338.
2. D-arabino-Hex-3-ulose 6-phosphate <=> D-Fructose 6-phosphate. Reaction R05339.
3. D-Fructose 6-phosphate => D-Fructose 1,6-bisphosphate. ATP + D-Fructose 6-phosphate <=> ADP + D-Fructose 1,6-bisphosphate (R00756, EC 2.7.1.11). Catalysed by 6-phosphofructokinase 1: pfkA (G5B37_04510).
4. D-Fructose 1,6-bisphosphate <=> D-Glyceraldehyde 3-phosphate. D-Fructose 1,6-bisphosphate <=> Glycerone phosphate + D-Glyceraldehyde 3-phosphate (R01068, EC 4.1.2.13). Catalysed by fructose-bisphosphate aldolase, class II: fbaA (G5B37_12860).

Further reactions:
* D-Fructose 1,6-bisphosphate => D-Fructose 6-phosphate. D-Fructose 1,6-bisphosphate + H2O <=> D-Fructose 6-phosphate + Orthophosphate (R00762, EC 3.1.3.11). Catalysed by fructose-1,6-bisphosphatase I: fbp (G5B37_09360).
* alpha-D-Glucose 6-phosphate <=> beta-D-Fructose 6-phosphate (R02740, EC 5.3.1.9). Catalysed by glucose-6-phosphate isomerase: pgi.

Modules complete in this genome:
* Pentose phosphate pathway, non-oxidative phase, fructose-6P => ribose-5P (M00007)
